Pavir.1NG523500 targets (part 1 of 3)
Panicum virgatum, PlantRegMap

Genes with the motif in their promoter (3888):
Pavir.1KG005800, Pavir.1KG007100, Pavir.1KG009300, Pavir.1KG010300, Pavir.1KG010700, Pavir.1KG013600, Pavir.1KG014700, Pavir.1KG019400, Pavir.1KG022800, Pavir.1KG027100, Pavir.1KG031000, Pavir.1KG031600, Pavir.1KG033700, Pavir.1KG034900, Pavir.1KG037900, Pavir.1KG039300, Pavir.1KG040700, Pavir.1KG041500, Pavir.1KG043000, Pavir.1KG043500, Pavir.1KG044400, Pavir.1KG049300, Pavir.1KG049500, Pavir.1KG049600, Pavir.1KG049700,
Pavir.1KG050700, Pavir.1KG053800, Pavir.1KG055000, Pavir.1KG055100, Pavir.1KG055600, Pavir.1KG056800, Pavir.1KG064400, Pavir.1KG064500, Pavir.1KG066300, Pavir.1KG066500, Pavir.1KG070200, Pavir.1KG075800, Pavir.1KG078300, Pavir.1KG079400, Pavir.1KG080200, Pavir.1KG081600, Pavir.1KG083800, Pavir.1KG084500, Pavir.1KG084600, Pavir.1KG087400, Pavir.1KG092000, Pavir.1KG096500, Pavir.1KG102100, Pavir.1KG102200, Pavir.1KG102800,
Pavir.1KG103600, Pavir.1KG108300, Pavir.1KG112900, Pavir.1KG116100, Pavir.1KG120000, Pavir.1KG120200, Pavir.1KG128600, Pavir.1KG129800, Pavir.1KG130400, Pavir.1KG132500, Pavir.1KG135500, Pavir.1KG135700, Pavir.1KG136200, Pavir.1KG138000, Pavir.1KG143000, Pavir.1KG145600, Pavir.1KG150800, Pavir.1KG159500, Pavir.1KG160900, Pavir.1KG162600, Pavir.1KG167100, Pavir.1KG167400, Pavir.1KG168000, Pavir.1KG170400, Pavir.1KG171300,
Pavir.1KG177300, Pavir.1KG177500, Pavir.1KG177800, Pavir.1KG180000, Pavir.1KG182800, Pavir.1KG184500, Pavir.1KG184800, Pavir.1KG192600, Pavir.1KG192700, Pavir.1KG193100, Pavir.1KG194100, Pavir.1KG194900, Pavir.1KG198900, Pavir.1KG200600, Pavir.1KG201300, Pavir.1KG202500, Pavir.1KG205100, Pavir.1KG206000, Pavir.1KG206600, Pavir.1KG209600, Pavir.1KG214900, Pavir.1KG217500, Pavir.1KG217600, Pavir.1KG220800, Pavir.1KG232300,
Pavir.1KG232800, Pavir.1KG236700, Pavir.1KG238200, Pavir.1KG238300, Pavir.1KG245300, Pavir.1KG246000, Pavir.1KG246200, Pavir.1KG247000, Pavir.1KG247200, Pavir.1KG248200, Pavir.1KG253200, Pavir.1KG268100, Pavir.1KG268200, Pavir.1KG274000, Pavir.1KG274800, Pavir.1KG277700, Pavir.1KG278700, Pavir.1KG280100, Pavir.1KG281500, Pavir.1KG285400, Pavir.1KG286000, Pavir.1KG289600, Pavir.1KG294300, Pavir.1KG303800, Pavir.1KG307600,
Pavir.1KG307700, Pavir.1KG310800, Pavir.1KG313100, Pavir.1KG322200, Pavir.1KG322700, Pavir.1KG324400, Pavir.1KG325200, Pavir.1KG326400, Pavir.1KG326800, Pavir.1KG327700, Pavir.1KG336400, Pavir.1KG339700, Pavir.1KG340000, Pavir.1KG341500, Pavir.1KG342000, Pavir.1KG348500, Pavir.1KG358000, Pavir.1KG361200, Pavir.1KG361600, Pavir.1KG364200, Pavir.1KG366200, Pavir.1KG369100, Pavir.1KG371400, Pavir.1KG377500, Pavir.1KG377900,
Pavir.1KG383700, Pavir.1KG386000, Pavir.1KG393200, Pavir.1KG398000, Pavir.1KG399200, Pavir.1KG400400, Pavir.1KG401600, Pavir.1KG401800, Pavir.1KG402200, Pavir.1KG402800, Pavir.1KG408200, Pavir.1KG410700, Pavir.1KG412000, Pavir.1KG412600, Pavir.1KG414000, Pavir.1KG415500, Pavir.1KG416000, Pavir.1KG420100, Pavir.1KG431500, Pavir.1KG434600, Pavir.1KG434900, Pavir.1KG439100, Pavir.1KG440600, Pavir.1KG451500, Pavir.1KG456200,
Pavir.1KG465400, Pavir.1KG465800, Pavir.1KG480600, Pavir.1KG481900, Pavir.1KG483100, Pavir.1KG486200, Pavir.1KG489800, Pavir.1KG490000, Pavir.1KG494100, Pavir.1KG496700, Pavir.1KG496800, Pavir.1KG497400, Pavir.1KG497700, Pavir.1KG500100, Pavir.1KG509600, Pavir.1KG510300, Pavir.1KG510600, Pavir.1KG511100, Pavir.1KG511200, Pavir.1KG513900, Pavir.1KG514800, Pavir.1KG518300, Pavir.1KG518500, Pavir.1KG519800, Pavir.1KG524700,
Pavir.1KG525100, Pavir.1KG525900, Pavir.1KG526800, Pavir.1KG528400, Pavir.1KG529800, Pavir.1KG529900, Pavir.1KG530000, Pavir.1KG533500, Pavir.1KG534500, Pavir.1KG539300, Pavir.1KG541400, Pavir.1KG541900, Pavir.1KG543200, Pavir.1KG543600, Pavir.1KG548700, Pavir.1KG550200, Pavir.1KG550600, Pavir.1KG552200, Pavir.1KG555600, Pavir.1KG555700, Pavir.1NG001700, Pavir.1NG002400, Pavir.1NG003900, Pavir.1NG004100, Pavir.1NG009400,
Pavir.1NG011100, Pavir.1NG012000, Pavir.1NG014000, Pavir.1NG023200, Pavir.1NG027200, Pavir.1NG028600, Pavir.1NG029000, Pavir.1NG030400, Pavir.1NG030900, Pavir.1NG031500, Pavir.1NG032000, Pavir.1NG036100, Pavir.1NG038400, Pavir.1NG038600, Pavir.1NG041100, Pavir.1NG045500, Pavir.1NG048400, Pavir.1NG050300, Pavir.1NG051200, Pavir.1NG057000, Pavir.1NG057700, Pavir.1NG059200, Pavir.1NG061300, Pavir.1NG063000, Pavir.1NG074600,
Pavir.1NG075400, Pavir.1NG082100, Pavir.1NG086000, Pavir.1NG088800, Pavir.1NG089800, Pavir.1NG091100, Pavir.1NG091700, Pavir.1NG093700, Pavir.1NG097600, Pavir.1NG105200, Pavir.1NG108500, Pavir.1NG109500, Pavir.1NG109800, Pavir.1NG111700, Pavir.1NG113600, Pavir.1NG114600, Pavir.1NG119500, Pavir.1NG123100, Pavir.1NG123200, Pavir.1NG125600, Pavir.1NG127700, Pavir.1NG128100, Pavir.1NG130900, Pavir.1NG134400, Pavir.1NG143200,
Pavir.1NG143800, Pavir.1NG145400, Pavir.1NG146100, Pavir.1NG147300, Pavir.1NG150900, Pavir.1NG151200, Pavir.1NG152300, Pavir.1NG166500, Pavir.1NG168200, Pavir.1NG168300, Pavir.1NG168800, Pavir.1NG172700, Pavir.1NG185300, Pavir.1NG185700, Pavir.1NG186100, Pavir.1NG188800, Pavir.1NG189300, Pavir.1NG189400, Pavir.1NG194800, Pavir.1NG198400, Pavir.1NG199400, Pavir.1NG200900, Pavir.1NG205600, Pavir.1NG205700, Pavir.1NG212100,
Pavir.1NG216600, Pavir.1NG228600, Pavir.1NG231500, Pavir.1NG232300, Pavir.1NG245600, Pavir.1NG248500, Pavir.1NG252000, Pavir.1NG259400, Pavir.1NG259500, Pavir.1NG267900, Pavir.1NG274100, Pavir.1NG282600, Pavir.1NG285000, Pavir.1NG286400, Pavir.1NG287100, Pavir.1NG287600, Pavir.1NG290800, Pavir.1NG294300, Pavir.1NG295900, Pavir.1NG299100, Pavir.1NG299200, Pavir.1NG300000, Pavir.1NG300200, Pavir.1NG305900, Pavir.1NG309900,
Pavir.1NG311700, Pavir.1NG315200, Pavir.1NG323400, Pavir.1NG329900, Pavir.1NG336200, Pavir.1NG338700, Pavir.1NG339900, Pavir.1NG342800, Pavir.1NG345100, Pavir.1NG345600, Pavir.1NG346800, Pavir.1NG347200, Pavir.1NG347400, Pavir.1NG348200, Pavir.1NG351400, Pavir.1NG353000, Pavir.1NG353300, Pavir.1NG360600, Pavir.1NG363200, Pavir.1NG364800, Pavir.1NG365100, Pavir.1NG366400, Pavir.1NG368900, Pavir.1NG371400, Pavir.1NG373500,
Pavir.1NG376200, Pavir.1NG377300, Pavir.1NG378600, Pavir.1NG379800, Pavir.1NG389100, Pavir.1NG390800, Pavir.1NG398200, Pavir.1NG404600, Pavir.1NG404700, Pavir.1NG404800, Pavir.1NG405300, Pavir.1NG410100, Pavir.1NG413200, Pavir.1NG418600, Pavir.1NG421500, Pavir.1NG421600, Pavir.1NG424700, Pavir.1NG425100, Pavir.1NG425700, Pavir.1NG427300, Pavir.1NG439300, Pavir.1NG440800, Pavir.1NG441400, Pavir.1NG454000, Pavir.1NG456200,
Pavir.1NG456300, Pavir.1NG459100, Pavir.1NG460000, Pavir.1NG462800, Pavir.1NG467800, Pavir.1NG467900, Pavir.1NG470000, Pavir.1NG470100, Pavir.1NG472900, Pavir.1NG476000, Pavir.1NG478800, Pavir.1NG482300, Pavir.1NG484300, Pavir.1NG487000, Pavir.1NG488400, Pavir.1NG490600, Pavir.1NG490700, Pavir.1NG497900, Pavir.1NG499300, Pavir.1NG500300, Pavir.1NG505600, Pavir.1NG510600, Pavir.1NG512600, Pavir.1NG513400, Pavir.1NG514300,
Pavir.1NG515300, Pavir.1NG517300, Pavir.1NG526700, Pavir.1NG527000, Pavir.1NG527500, Pavir.1NG530900, Pavir.1NG537100, Pavir.1NG537600, Pavir.1NG537800, Pavir.1NG539300, Pavir.1NG539600, Pavir.1NG540400, Pavir.1NG542000, Pavir.1NG543200, Pavir.1NG544600, Pavir.1NG545300, Pavir.1NG550400, Pavir.1NG550500, Pavir.1NG552500, Pavir.1NG554900, Pavir.1NG555500, Pavir.1NG556100, Pavir.1NG558100, Pavir.1NG558200, Pavir.1NG560100,
Pavir.1NG561500, Pavir.1NG562700, Pavir.2KG004600, Pavir.2KG005500, Pavir.2KG008300, Pavir.2KG010300, Pavir.2KG010700, Pavir.2KG012500, Pavir.2KG012700, Pavir.2KG015200, Pavir.2KG016500, Pavir.2KG019900, Pavir.2KG020900, Pavir.2KG023800, Pavir.2KG026200, Pavir.2KG026700, Pavir.2KG030800, Pavir.2KG033300, Pavir.2KG034400, Pavir.2KG037400, Pavir.2KG039200, Pavir.2KG046700, Pavir.2KG047100, Pavir.2KG047200, Pavir.2KG049300,
Pavir.2KG050400, Pavir.2KG051600, Pavir.2KG057900, Pavir.2KG059500, Pavir.2KG059600, Pavir.2KG060300, Pavir.2KG062600, Pavir.2KG062800, Pavir.2KG063300, Pavir.2KG065100, Pavir.2KG065300, Pavir.2KG066100, Pavir.2KG066500, Pavir.2KG068500, Pavir.2KG069100, Pavir.2KG072300, Pavir.2KG074900, Pavir.2KG076800, Pavir.2KG082200, Pavir.2KG082500, Pavir.2KG083900, Pavir.2KG086100, Pavir.2KG091400, Pavir.2KG094600, Pavir.2KG094700,
Pavir.2KG097100, Pavir.2KG097600, Pavir.2KG098700, Pavir.2KG104900, Pavir.2KG108600, Pavir.2KG109900, Pavir.2KG120400, Pavir.2KG122200, Pavir.2KG123800, Pavir.2KG124100, Pavir.2KG124200, Pavir.2KG128900, Pavir.2KG129300, Pavir.2KG132400, Pavir.2KG136600, Pavir.2KG141300, Pavir.2KG142600, Pavir.2KG143200, Pavir.2KG144100, Pavir.2KG150000, Pavir.2KG155300, Pavir.2KG156000, Pavir.2KG161100, Pavir.2KG163500, Pavir.2KG170300,
Pavir.2KG171800, Pavir.2KG186400, Pavir.2KG189900, Pavir.2KG199700, Pavir.2KG200800, Pavir.2KG204900, Pavir.2KG208300, Pavir.2KG210000, Pavir.2KG211400, Pavir.2KG214300, Pavir.2KG214500, Pavir.2KG225000, Pavir.2KG227000, Pavir.2KG227700, Pavir.2KG228200, Pavir.2KG239000, Pavir.2KG241000, Pavir.2KG241700, Pavir.2KG243400, Pavir.2KG251400, Pavir.2KG254400, Pavir.2KG255600, Pavir.2KG259700, Pavir.2KG267900, Pavir.2KG268800,
Pavir.2KG268900, Pavir.2KG269400, Pavir.2KG269800, Pavir.2KG271300, Pavir.2KG273500, Pavir.2KG276200, Pavir.2KG278900, Pavir.2KG281800, Pavir.2KG281900, Pavir.2KG292900, Pavir.2KG294400, Pavir.2KG295600, Pavir.2KG298800, Pavir.2KG298900, Pavir.2KG299200, Pavir.2KG304900, Pavir.2KG309100, Pavir.2KG311200, Pavir.2KG319200, Pavir.2KG319800, Pavir.2KG325400, Pavir.2KG325500, Pavir.2KG329800, Pavir.2KG330200, Pavir.2KG330500,
Pavir.2KG333500, Pavir.2KG335200, Pavir.2KG340300, Pavir.2KG341800, Pavir.2KG348800, Pavir.2KG349100, Pavir.2KG349500, Pavir.2KG350900, Pavir.2KG353300, Pavir.2KG354500, Pavir.2KG356600, Pavir.2KG358100, Pavir.2KG359300, Pavir.2KG359400, Pavir.2KG362500, Pavir.2KG365900, Pavir.2KG366000, Pavir.2KG369700, Pavir.2KG371200, Pavir.2KG371600, Pavir.2KG373100, Pavir.2KG373700, Pavir.2KG377900, Pavir.2KG381800, Pavir.2KG383100,
Pavir.2KG402500, Pavir.2KG402600, Pavir.2KG403200, Pavir.2KG403300, Pavir.2KG403400, Pavir.2KG408300, Pavir.2KG409800, Pavir.2KG410200, Pavir.2KG410800, Pavir.2KG414700, Pavir.2KG416600, Pavir.2KG416700, Pavir.2KG427100, Pavir.2KG429400, Pavir.2KG429900, Pavir.2KG430200, Pavir.2KG432300, Pavir.2KG436100, Pavir.2KG437000, Pavir.2KG437600, Pavir.2KG438200, Pavir.2KG440500, Pavir.2KG444500, Pavir.2KG446600, Pavir.2KG448200,
Pavir.2KG449200, Pavir.2KG453500, Pavir.2KG455500, Pavir.2KG455700, Pavir.2KG456300, Pavir.2KG460500, Pavir.2KG460600, Pavir.2KG461400, Pavir.2KG462700, Pavir.2KG463200, Pavir.2KG464900, Pavir.2KG475000, Pavir.2KG479000, Pavir.2KG480900, Pavir.2KG481300, Pavir.2KG483000, Pavir.2KG487000, Pavir.2KG488300, Pavir.2KG488400, Pavir.2KG489500, Pavir.2KG494000, Pavir.2KG496000, Pavir.2KG497100, Pavir.2KG497500, Pavir.2KG499200,
Pavir.2KG501900, Pavir.2KG503600, Pavir.2KG504200, Pavir.2KG504300, Pavir.2KG507100, Pavir.2KG512700, Pavir.2KG516700, Pavir.2KG517000, Pavir.2KG522700, Pavir.2KG525300, Pavir.2KG525400, Pavir.2KG527200, Pavir.2KG530700, Pavir.2KG533000, Pavir.2KG535300, Pavir.2KG535600, Pavir.2KG539800, Pavir.2KG541400, Pavir.2KG541600, Pavir.2KG541700, Pavir.2KG542300, Pavir.2KG543100, Pavir.2KG549000, Pavir.2KG552200, Pavir.2KG554600,
Pavir.2KG558300, Pavir.2KG559000, Pavir.2KG565000, Pavir.2KG565300, Pavir.2KG568600, Pavir.2KG569500, Pavir.2KG570900, Pavir.2KG571000, Pavir.2KG571900, Pavir.2KG572900, Pavir.2KG578200, Pavir.2KG579200, Pavir.2KG582800, Pavir.2KG582900, Pavir.2KG589600, Pavir.2KG594600, Pavir.2NG004700, Pavir.2NG006800, Pavir.2NG010200, Pavir.2NG015700, Pavir.2NG019000, Pavir.2NG024100, Pavir.2NG026000, Pavir.2NG027000, Pavir.2NG033500,
Pavir.2NG033600, Pavir.2NG033700, Pavir.2NG036200, Pavir.2NG036600, Pavir.2NG036700, Pavir.2NG039000, Pavir.2NG039100, Pavir.2NG042900, Pavir.2NG043500, Pavir.2NG048500, Pavir.2NG053900, Pavir.2NG056300, Pavir.2NG062900, Pavir.2NG064500, Pavir.2NG065400, Pavir.2NG066400, Pavir.2NG067500, Pavir.2NG069400, Pavir.2NG073100, Pavir.2NG074000, Pavir.2NG074800, Pavir.2NG075300, Pavir.2NG075400, Pavir.2NG078000, Pavir.2NG082700,
Pavir.2NG084400, Pavir.2NG085700, Pavir.2NG088500, Pavir.2NG091900, Pavir.2NG100100, Pavir.2NG100400, Pavir.2NG100800, Pavir.2NG101200, Pavir.2NG106200, Pavir.2NG107600, Pavir.2NG109400, Pavir.2NG115600, Pavir.2NG118200, Pavir.2NG118400, Pavir.2NG120700, Pavir.2NG128400, Pavir.2NG139600, Pavir.2NG141900, Pavir.2NG147600, Pavir.2NG157400, Pavir.2NG164300, Pavir.2NG164600, Pavir.2NG172200, Pavir.2NG173300, Pavir.2NG177700,
Pavir.2NG179100, Pavir.2NG179200, Pavir.2NG182400, Pavir.2NG182800, Pavir.2NG183900, Pavir.2NG188300, Pavir.2NG192800, Pavir.2NG193800, Pavir.2NG201800, Pavir.2NG202300, Pavir.2NG204000, Pavir.2NG207800, Pavir.2NG208400, Pavir.2NG209500, Pavir.2NG210800, Pavir.2NG212800, Pavir.2NG215300, Pavir.2NG216200, Pavir.2NG217800, Pavir.2NG221700, Pavir.2NG223200, Pavir.2NG223900, Pavir.2NG225700, Pavir.2NG225800, Pavir.2NG230000,
Pavir.2NG232000, Pavir.2NG234300, Pavir.2NG235400, Pavir.2NG238900, Pavir.2NG241200, Pavir.2NG242800, Pavir.2NG246900, Pavir.2NG251200, Pavir.2NG251500, Pavir.2NG256100, Pavir.2NG258700, Pavir.2NG264700, Pavir.2NG264800, Pavir.2NG268000, Pavir.2NG269600, Pavir.2NG273600, Pavir.2NG275000, Pavir.2NG281900, Pavir.2NG282100, Pavir.2NG304400, Pavir.2NG311900, Pavir.2NG318100, Pavir.2NG321000, Pavir.2NG321100, Pavir.2NG331000,
Pavir.2NG335400, Pavir.2NG338000, Pavir.2NG338700, Pavir.2NG339400, Pavir.2NG342900, Pavir.2NG343500, Pavir.2NG348600, Pavir.2NG358500, Pavir.2NG363100, Pavir.2NG363700, Pavir.2NG369000, Pavir.2NG371500, Pavir.2NG376600, Pavir.2NG379800, Pavir.2NG387000, Pavir.2NG389000, Pavir.2NG389700, Pavir.2NG390400, Pavir.2NG391700, Pavir.2NG391800, Pavir.2NG393500, Pavir.2NG405400, Pavir.2NG415500, Pavir.2NG417600, Pavir.2NG418400,
Pavir.2NG425200, Pavir.2NG425800, Pavir.2NG433700, Pavir.2NG434600, Pavir.2NG435800, Pavir.2NG452800, Pavir.2NG455200, Pavir.2NG455300, Pavir.2NG456400, Pavir.2NG466600, Pavir.2NG467000, Pavir.2NG468100, Pavir.2NG470900, Pavir.2NG472000, Pavir.2NG472300, Pavir.2NG472400, Pavir.2NG473500, Pavir.2NG475600, Pavir.2NG483200, Pavir.2NG489400, Pavir.2NG495900, Pavir.2NG497800, Pavir.2NG498200, Pavir.2NG498400, Pavir.2NG499000,
Pavir.2NG500600, Pavir.2NG504800, Pavir.2NG505900, Pavir.2NG508300, Pavir.2NG510100, Pavir.2NG510300, Pavir.2NG511200, Pavir.2NG511800, Pavir.2NG512000, Pavir.2NG514900, Pavir.2NG515800, Pavir.2NG517200, Pavir.2NG528300, Pavir.2NG528400, Pavir.2NG528500, Pavir.2NG532300, Pavir.2NG533500, Pavir.2NG537200, Pavir.2NG538500, Pavir.2NG540400, Pavir.2NG543800, Pavir.2NG556200, Pavir.2NG559000, Pavir.2NG566300, Pavir.2NG572800,
Pavir.2NG572900, Pavir.2NG575400, Pavir.2NG577600, Pavir.2NG578300, Pavir.2NG592700, Pavir.2NG594200, Pavir.2NG597400, Pavir.2NG598800, Pavir.2NG599500, Pavir.2NG604300, Pavir.2NG605100, Pavir.2NG609100, Pavir.2NG617600, Pavir.2NG619800, Pavir.2NG623800, Pavir.2NG625900, Pavir.2NG626700, Pavir.2NG632700, Pavir.2NG644500, Pavir.2NG648100, Pavir.2NG649200, Pavir.3KG009000, Pavir.3KG011100, Pavir.3KG012400, Pavir.3KG013800,
Pavir.3KG017900, Pavir.3KG018600, Pavir.3KG021300, Pavir.3KG022900, Pavir.3KG023200, Pavir.3KG032100, Pavir.3KG035100, Pavir.3KG039400, Pavir.3KG039900, Pavir.3KG040800, Pavir.3KG044500, Pavir.3KG044900, Pavir.3KG045500, Pavir.3KG054500, Pavir.3KG056800, Pavir.3KG057600, Pavir.3KG059800, Pavir.3KG065200, Pavir.3KG071600, Pavir.3KG071700, Pavir.3KG074400, Pavir.3KG078500, Pavir.3KG079300, Pavir.3KG079700, Pavir.3KG082400,
Pavir.3KG085300, Pavir.3KG087100, Pavir.3KG089900, Pavir.3KG094900, Pavir.3KG096100, Pavir.3KG097800, Pavir.3KG100700, Pavir.3KG101000, Pavir.3KG101900, Pavir.3KG102100, Pavir.3KG106300, Pavir.3KG106700, Pavir.3KG110000, Pavir.3KG110100, Pavir.3KG112400, Pavir.3KG114100, Pavir.3KG114200, Pavir.3KG117600, Pavir.3KG118500, Pavir.3KG122600, Pavir.3KG125000, Pavir.3KG125300, Pavir.3KG125900, Pavir.3KG130100, Pavir.3KG133300,
Pavir.3KG134900, Pavir.3KG136000, Pavir.3KG136200, Pavir.3KG140100, Pavir.3KG145900, Pavir.3KG147500, Pavir.3KG150700, Pavir.3KG150800, Pavir.3KG151200, Pavir.3KG151900, Pavir.3KG153800, Pavir.3KG153900, Pavir.3KG157300, Pavir.3KG157800, Pavir.3KG157900, Pavir.3KG159700, Pavir.3KG163500, Pavir.3KG168400, Pavir.3KG170300, Pavir.3KG173100, Pavir.3KG178300, Pavir.3KG180600, Pavir.3KG182400, Pavir.3KG192600, Pavir.3KG194700,
Pavir.3KG204100, Pavir.3KG204500, Pavir.3KG204600, Pavir.3KG213400, Pavir.3KG219700, Pavir.3KG220200, Pavir.3KG230600, Pavir.3KG231700, Pavir.3KG235300, Pavir.3KG242300, Pavir.3KG244200, Pavir.3KG250800, Pavir.3KG253300, Pavir.3KG253700, Pavir.3KG254100, Pavir.3KG256900, Pavir.3KG257200, Pavir.3KG257800, Pavir.3KG258700, Pavir.3KG261100, Pavir.3KG262100, Pavir.3KG263400, Pavir.3KG276500, Pavir.3KG278200, Pavir.3KG279700,
Pavir.3KG280400, Pavir.3KG286100, Pavir.3KG287700, Pavir.3KG300600, Pavir.3KG300800, Pavir.3KG301700, Pavir.3KG303700, Pavir.3KG305400, Pavir.3KG305500, Pavir.3KG305600, Pavir.3KG306300, Pavir.3KG307600, Pavir.3KG316300, Pavir.3KG319100, Pavir.3KG326400, Pavir.3KG326600, Pavir.3KG329600, Pavir.3KG329700, Pavir.3KG330200, Pavir.3KG337300, Pavir.3KG342100, Pavir.3KG343100, Pavir.3KG343500, Pavir.3KG345700, Pavir.3KG349000,
Pavir.3KG350700, Pavir.3KG351000, Pavir.3KG356100, Pavir.3KG357100, Pavir.3KG366700, Pavir.3KG368000, Pavir.3KG370600, Pavir.3KG375800, Pavir.3KG377300, Pavir.3KG382800, Pavir.3KG385900, Pavir.3KG386000, Pavir.3KG392800, Pavir.3KG395900, Pavir.3KG396300, Pavir.3KG397400, Pavir.3KG401600, Pavir.3KG413500, Pavir.3KG414900, Pavir.3KG416000, Pavir.3KG419300, Pavir.3KG419600, Pavir.3KG423300, Pavir.3KG434600, Pavir.3KG438600,
Pavir.3KG438700, Pavir.3KG440100, Pavir.3KG443100, Pavir.3KG445800, Pavir.3KG447900, Pavir.3KG448700, Pavir.3KG454100, Pavir.3KG454300, Pavir.3KG454900, Pavir.3KG456500, Pavir.3KG457600, Pavir.3KG457800, Pavir.3KG458100, Pavir.3KG460000, Pavir.3KG461000, Pavir.3KG461400, Pavir.3KG464100, Pavir.3KG464500, Pavir.3KG483000, Pavir.3KG483100, Pavir.3KG490200, Pavir.3KG492100, Pavir.3KG495200, Pavir.3KG495900, Pavir.3KG497400,
Pavir.3KG500200, Pavir.3KG500400, Pavir.3KG507700, Pavir.3KG512200, Pavir.3KG517600, Pavir.3KG522000, Pavir.3KG524000, Pavir.3KG524800, Pavir.3KG524900, Pavir.3KG527600, Pavir.3KG528200, Pavir.3KG529000, Pavir.3KG529300, Pavir.3KG529500, Pavir.3KG530100, Pavir.3KG530900, Pavir.3KG531600, Pavir.3KG535500, Pavir.3KG536600, Pavir.3KG539700, Pavir.3KG540300, Pavir.3KG541200, Pavir.3KG543900, Pavir.3KG544400, Pavir.3KG545700,
Pavir.3KG546700, Pavir.3KG548100, Pavir.3KG548600, Pavir.3KG553900, Pavir.3KG554900, Pavir.3KG561100, Pavir.3KG562200, Pavir.3KG567100, Pavir.3KG570300, Pavir.3KG573200, Pavir.3NG003100, Pavir.3NG004200, Pavir.3NG009600, Pavir.3NG009700, Pavir.3NG010900, Pavir.3NG011900, Pavir.3NG015900, Pavir.3NG016000, Pavir.3NG023400, Pavir.3NG027600, Pavir.3NG031000, Pavir.3NG036600, Pavir.3NG039300, Pavir.3NG041100, Pavir.3NG043200,
Pavir.3NG044100, Pavir.3NG045200, Pavir.3NG045900, Pavir.3NG048300, Pavir.3NG048700, Pavir.3NG050700, Pavir.3NG051700, Pavir.3NG054300, Pavir.3NG054400, Pavir.3NG056800, Pavir.3NG058800, Pavir.3NG062400, Pavir.3NG065200, Pavir.3NG067500, Pavir.3NG068400, Pavir.3NG070700, Pavir.3NG071500, Pavir.3NG075800, Pavir.3NG079200, Pavir.3NG079500, Pavir.3NG084600, Pavir.3NG084800, Pavir.3NG085100, Pavir.3NG090000, Pavir.3NG091300,
Pavir.3NG093900, Pavir.3NG094000, Pavir.3NG097900, Pavir.3NG098600, Pavir.3NG099700, Pavir.3NG100000, Pavir.3NG103900, Pavir.3NG105500, Pavir.3NG106300, Pavir.3NG107600, Pavir.3NG108200, Pavir.3NG109300, Pavir.3NG110300, Pavir.3NG112100, Pavir.3NG112400, Pavir.3NG113300, Pavir.3NG115600, Pavir.3NG116800, Pavir.3NG118800, Pavir.3NG119000, Pavir.3NG119400, Pavir.3NG120500, Pavir.3NG121300, Pavir.3NG125100, Pavir.3NG125300,
Pavir.3NG126800, Pavir.3NG126900, Pavir.3NG128800, Pavir.3NG133800, Pavir.3NG138400, Pavir.3NG139600, Pavir.3NG146100, Pavir.3NG147000, Pavir.3NG148800, Pavir.3NG153300, Pavir.3NG158400, Pavir.3NG164400, Pavir.3NG165000, Pavir.3NG169200, Pavir.3NG178000, Pavir.3NG178300, Pavir.3NG178400, Pavir.3NG179200, Pavir.3NG186000, Pavir.3NG187300, Pavir.3NG188900, Pavir.3NG189100, Pavir.3NG190300, Pavir.3NG193500, Pavir.3NG200900,
Pavir.3NG203300, Pavir.3NG203500, Pavir.3NG203600, Pavir.3NG207500, Pavir.3NG211500, Pavir.3NG212500, Pavir.3NG214300, Pavir.3NG216200, Pavir.3NG219900, Pavir.3NG220800, Pavir.3NG224600, Pavir.3NG226800, Pavir.3NG230900, Pavir.3NG231500, Pavir.3NG232200, Pavir.3NG232500, Pavir.3NG235000, Pavir.3NG252500, Pavir.3NG254800, Pavir.3NG254900, Pavir.3NG258800, Pavir.3NG259300, Pavir.3NG262900, Pavir.3NG266600, Pavir.3NG269900,
Pavir.3NG270100, Pavir.3NG270200, Pavir.3NG272500, Pavir.3NG272800, Pavir.3NG275300, Pavir.3NG275400, Pavir.3NG276100, Pavir.3NG277000, Pavir.3NG277500, Pavir.3NG277900, Pavir.3NG280100, Pavir.3NG280700, Pavir.3NG282800, Pavir.3NG286000, Pavir.3NG286700, Pavir.3NG288700, Pavir.3NG289100, Pavir.3NG292100, Pavir.3NG294400, Pavir.3NG296000, Pavir.3NG300600, Pavir.3NG301100, Pavir.3NG302200, Pavir.3NG304000, Pavir.3NG305700,
Pavir.3NG308600, Pavir.3NG309400, Pavir.3NG312800, Pavir.3NG321100, Pavir.3NG327500, Pavir.4KG001000, Pavir.4KG001100, Pavir.4KG006600, Pavir.4KG008100, Pavir.4KG010400, Pavir.4KG011100, Pavir.4KG014600, Pavir.4KG015100, Pavir.4KG017100, Pavir.4KG019800, Pavir.4KG020500, Pavir.4KG021700, Pavir.4KG022400, Pavir.4KG022500, Pavir.4KG023100, Pavir.4KG025100, Pavir.4KG027700, Pavir.4KG030500, Pavir.4KG031300, Pavir.4KG032900,
Pavir.4KG035500, Pavir.4KG035700, Pavir.4KG039900, Pavir.4KG042300, Pavir.4KG042400, Pavir.4KG046200, Pavir.4KG047700, Pavir.4KG052600, Pavir.4KG053900, Pavir.4KG064500, Pavir.4KG064900, Pavir.4KG068700, Pavir.4KG068900, Pavir.4KG070300, Pavir.4KG071100, Pavir.4KG074900, Pavir.4KG075000, Pavir.4KG075100, Pavir.4KG075500, Pavir.4KG077500, Pavir.4KG077600, Pavir.4KG079300, Pavir.4KG080100, Pavir.4KG080300, Pavir.4KG081700,
Pavir.4KG082200, Pavir.4KG084300, Pavir.4KG085200, Pavir.4KG085700, Pavir.4KG085900, Pavir.4KG087600, Pavir.4KG091100, Pavir.4KG093900, Pavir.4KG096000, Pavir.4KG097000, Pavir.4KG097100, Pavir.4KG097200, Pavir.4KG101200, Pavir.4KG101500, Pavir.4KG109800, Pavir.4KG112400, Pavir.4KG112800, Pavir.4KG121300, Pavir.4KG125300, Pavir.4KG126500, Pavir.4KG127000, Pavir.4KG128800, Pavir.4KG134300, Pavir.4KG138100, Pavir.4KG139000
